Solute transport > carrier-mediated transport > ZIP family > metal cation transporter (IAR)
Chenopodium quinoa, MapMan bin assignment (PLAZA 5.0)

Identifier: 24.2.11.3
Parent bin: Solute transport > carrier-mediated transport > ZIP family

Genes assigned to this bin (2):
- AUR62033487
- AUR62011097
